Pathway: Styrene degradation - Halotalea alkalilenta
KEGG pathway haa00643
Organism: Halotalea alkalilenta (Prokaryotes > Bacteria > other Gammaproteobacteria > Halotalea)
Derived from the reference map by orthology, which does not show that the pathway is active here.
Only part of this genome's gene assignments is listed here.
Class: Metabolism > Xenobiotics biodegradation and metabolism

Reactions:
- Acrylonitrile => Acrylamide. Acrylamide <=> Acrylonitrile + H2O (R05379, EC 4.2.1.84). Catalysed by nitrile hydratase subunit alpha: A5892_00330; nitrile hydratase subunit beta: A5892_00325.
- Acrylamide => Acrylic acid. Acrylic acid + Ammonia <=> Acrylamide + H2O (R05551, EC 3.5.1.4). Catalysed by amidase: A5892_00335, A5892_01675, A5892_02580, A5892_07580, A5892_11505, A5892_12065, amiE (A5892_18085).
- 3-Vinylcatechol => 2-Hydroxy-6-oxoocta-2,4,7-trienoate. 3-Vinylcatechol + Oxygen <=> 2-Hydroxy-6-oxoocta-2,4,7-trienoate (R05404, EC 1.13.11.2). Catalysed by catechol 2,3-dioxygenase: A5892_07280.
- Phenylacetonitrile => 2-Phenylacetamide. Phenylacetonitrile + H2O <=> 2-Phenylacetamide (R07854, EC 4.2.1.84). Catalysed by nitrile hydratase subunit alpha: A5892_00330; nitrile hydratase subunit beta: A5892_00325.
- 2-Phenylacetamide => Phenylacetic acid. 2-Phenylacetamide + H2O <=> Phenylacetic acid + Ammonia (R02540, EC 3.5.1.4). Catalysed by amidase: A5892_00335, A5892_01675, A5892_02580, A5892_07580, A5892_11505, A5892_12065, amiE.
- Phenylacetonitrile => Phenylacetic acid. Phenylacetonitrile + 2 H2O <=> Phenylacetic acid + Ammonia (R07855, EC 3.5.5.1). Catalysed by nitrilase: A5892_07225, A5892_16435.
